AGORA2 Leptotrichia goodfellowii F0264: Exchange/demand reaction
Organism: Leptotrichia goodfellowii F0264
126 reactions and 100 genes.
Reactions are grouped by the subsystem they have in other AGORA2 strains.

- ATP + Water => ADP + proton + hydrogenphosphate in the cytoplasm. Demand for ATP, Cytosolic, no gene assigned.
- => DNA replication in the cytoplasm. DNA replication, encoded by HMPREF0554_RS03710 and unknown gene and HMPREF0554_RS04810 and unknown gene and HMPREF0554_RS10615 and HMPREF0554_RS10655 and HMPREF0554_RS03965 and HMPREF0554_RS00565 and HMPREF0554_RS07465 and HMPREF0554_RS03915 and unknown genes and HMPREF0554_RS10650 and HMPREF0554_RS06680 and HMPREF0554_RS03570 and HMPREF0554_RS04160 and unknown genes and HMPREF0554_RS02535 and HMPREF0554_RS11220 and HMPREF0554_RS02605 and unknown gene and HMPREF0554_RS07420.
- => Protein biosynthesis in the cytoplasm. Protein biosynthesis, encoded by HMPREF0554_RS02010 and HMPREF0554_RS05685 and unknown gene and HMPREF0554_RS04990 and HMPREF0554_RS04610 and HMPREF0554_RS09085 and HMPREF0554_RS11230 and HMPREF0554_RS02895 and HMPREF0554_RS07450 and (HMPREF0554_RS11540 or HMPREF0554_RS01770) and HMPREF0554_RS00645 and HMPREF0554_RS08420 and HMPREF0554_RS11255 and HMPREF0554_RS02900 and HMPREF0554_RS04970 and HMPREF0554_RS04915 and HMPREF0554_RS07430 and unknown gene and HMPREF0554_RS07145 and HMPREF0554_RS04985 and HMPREF0554_RS09970 and HMPREF0554_RS05680 and HMPREF0554_RS04940 and HMPREF0554_RS07445 and HMPREF0554_RS04930 and HMPREF0554_RS10330 and HMPREF0554_RS07025 and HMPREF0554_RS03600 and HMPREF0554_RS04905 and HMPREF0554_RS07150 and HMPREF0554_RS07140 and unknown gene and HMPREF0554_RS07165 and HMPREF0554_RS04275 and HMPREF0554_RS07010 and HMPREF0554_RS05000 and HMPREF0554_RS04935 and HMPREF0554_RS04965 and HMPREF0554_RS04995 and HMPREF0554_RS07300 and HMPREF0554_RS09375 and HMPREF0554_RS07000 and HMPREF0554_RS01390 and HMPREF0554_RS04910 and unknown gene and HMPREF0554_RS02565 and HMPREF0554_RS02025 and HMPREF0554_RS05005 and HMPREF0554_RS04745 and HMPREF0554_RS01635 and HMPREF0554_RS07340 and HMPREF0554_RS00570 and HMPREF0554_RS09985 and HMPREF0554_RS07045 and HMPREF0554_RS04975 and HMPREF0554_RS00650 and HMPREF0554_RS04920 and HMPREF0554_RS04780 and HMPREF0554_RS04775 and HMPREF0554_RS00560 and HMPREF0554_RS07155 and HMPREF0554_RS04960 and HMPREF0554_RS04770 and HMPREF0554_RS04955 and HMPREF0554_RS03585 and HMPREF0554_RS08415 and HMPREF0554_RS04980 and HMPREF0554_RS01145 and HMPREF0554_RS06140 and HMPREF0554_RS04950 and HMPREF0554_RS06675 and HMPREF0554_RS03590 and HMPREF0554_RS04945 and HMPREF0554_RS09390 and HMPREF0554_RS07410 and HMPREF0554_RS04925 and HMPREF0554_RS10585.
- => RNA transcription in the cytoplasm. RNA transcription, encoded by HMPREF0554_RS06160 and unknown gene and HMPREF0554_RS04500 and HMPREF0554_RS04815 and unknown genes and HMPREF0554_RS01665 and HMPREF0554_RS00975 and HMPREF0554_RS01890 and HMPREF0554_RS02050 and HMPREF0554_RS07160 and HMPREF0554_RS04785 and HMPREF0554_RS04790.
Boundary reactions, cytoplasm, leaves the system: 4-Hydroxy-benzyl alcohol; 5-deoxyribose; Hydroquinone.
Boundary reactions, cytoplasm, both ways: 4,5-dihydroxy-2,3-pentanedione; Produced biomass.
Boundary reactions, extracellular, both ways: meso-2,6-Diaminoheptanedioate; 4-hydroxybenzoate; 7-Aminoclonazepam; Acetate; Acetaldehyde; N-acetyl-D-glucosamine; Adenosine; L-alanine; L-alanyl-L-aspartate; L-alanyl-L-glutamine; L-alanyl-L-glutamate; L-alanylglycine; L-alanyl-L-histidine; L-alanyl-L-leucine; L-alanyl-L-threonine; 7-Amino Nitrozepam; Arbutin; L-arginine; Biotin; calcium(2+); Cadmium; cellobiose; L-cysteinylglycine; Chloramphenicol; Chloride; Carbon dioxide; Co2+; chromate; Cu2+; Clonazepam; laurate; Gemcitabine; 2,2-Difluorodeoxyuridine; Ethanol; Fe2+; Fe3+; Folate; Formate; D-Fructose; Fumarate; D-Galactose; galactitol; D-Glucosamine; D-glucose; L-glutamate; Glycine; Glycyl-L-asparagine; Glycyl-L-aspartate; glycine betaine; Glycerol 3-phosphate; Gly-Cys; Glycyl-L-glutamine; Glycyl-L-glutamate; Glycylleucine; Glycyl-L-methionine; Glycylphenylalanine; Glycylproline; Glycyl-L-tyrosine; Guanosine; proton; Water; Hg2+; L-histidine; L-isoleucine; potassium; D-lactate; L-lactate; Lactulose; Lactose; L-leucine; Maltose; Maltohexaose; maltotriose; D-Mannose; mannotriose (beta-1,4); D-Methionine; L-methionine; L-methionyl-L-alanine; L-methionine-R-sulfoxide; L-Methionine Sulfoxide; magnesium; Mn2+; D-Mannitol; Menaquinone 7; Sodium; Nicotinate; Nitrosochloramphenicol; Ammonium; Nitrazepam, Benzalin, Neozepam; O2; octadecanoate (n-C18:0); Ornithine; Lead; L-phenylalanine; Protoheme; hydrogenphosphate; (R)-Pantothenate; L-proline; Putrescine; Riboflavin; Salicin; D-glucitol; L-serine; Siroheme; sulfate; Spermidine; Stachyose; Succinate; Sucrose; Thiamin; Trehalose; L-tryptophan; tetradecanoate (n-C14:0); L-tyrosine; L-valine; aldehydo-D-xylose; Zinc.

Genes: HMPREF0554_RS03710, HMPREF0554_RS04810, HMPREF0554_RS10615, HMPREF0554_RS10655, HMPREF0554_RS03965, HMPREF0554_RS00565, HMPREF0554_RS07465, HMPREF0554_RS03915, HMPREF0554_RS10650, HMPREF0554_RS06680, HMPREF0554_RS03570, HMPREF0554_RS04160, HMPREF0554_RS02535, HMPREF0554_RS11220, HMPREF0554_RS02605, HMPREF0554_RS07420, HMPREF0554_RS02010, HMPREF0554_RS05685, HMPREF0554_RS04990, HMPREF0554_RS04610, HMPREF0554_RS09085, HMPREF0554_RS11230, HMPREF0554_RS02895, HMPREF0554_RS07450, HMPREF0554_RS11540, HMPREF0554_RS01770, HMPREF0554_RS00645, HMPREF0554_RS08420, HMPREF0554_RS11255, HMPREF0554_RS02900, HMPREF0554_RS04970, HMPREF0554_RS04915, HMPREF0554_RS07430, HMPREF0554_RS07145, HMPREF0554_RS04985, HMPREF0554_RS09970, HMPREF0554_RS05680, HMPREF0554_RS04940, HMPREF0554_RS07445, HMPREF0554_RS04930, HMPREF0554_RS10330, HMPREF0554_RS07025, HMPREF0554_RS03600, HMPREF0554_RS04905, HMPREF0554_RS07150, HMPREF0554_RS07140, HMPREF0554_RS07165, HMPREF0554_RS04275, HMPREF0554_RS07010, HMPREF0554_RS05000, HMPREF0554_RS04935, HMPREF0554_RS04965, HMPREF0554_RS04995, HMPREF0554_RS07300, HMPREF0554_RS09375, HMPREF0554_RS07000, HMPREF0554_RS01390, HMPREF0554_RS04910, HMPREF0554_RS02565, HMPREF0554_RS02025, HMPREF0554_RS05005, HMPREF0554_RS04745, HMPREF0554_RS01635, HMPREF0554_RS07340, HMPREF0554_RS00570, HMPREF0554_RS09985, HMPREF0554_RS07045, HMPREF0554_RS04975, HMPREF0554_RS00650, HMPREF0554_RS04920, HMPREF0554_RS04780, HMPREF0554_RS04775, HMPREF0554_RS00560, HMPREF0554_RS07155, HMPREF0554_RS04960, HMPREF0554_RS04770, HMPREF0554_RS04955, HMPREF0554_RS03585, HMPREF0554_RS08415, HMPREF0554_RS04980, HMPREF0554_RS01145, HMPREF0554_RS06140, HMPREF0554_RS04950, HMPREF0554_RS06675, HMPREF0554_RS03590, HMPREF0554_RS04945, HMPREF0554_RS09390, HMPREF0554_RS07410, HMPREF0554_RS04925, HMPREF0554_RS10585, HMPREF0554_RS06160, HMPREF0554_RS04500, HMPREF0554_RS04815, HMPREF0554_RS01665, HMPREF0554_RS00975, HMPREF0554_RS01890, HMPREF0554_RS02050, HMPREF0554_RS07160, HMPREF0554_RS04785, HMPREF0554_RS04790